Organism: Pisum sativum
Source: MapMan bin assignment (PLAZA 5.0)

Polypeptide (2):
Psat4g087640, Psat4g087360

CEP-receptor kinase (2):
Psat5g091280, Psat7g145280

Polypeptide (4):
Psat6g167400, Psat3g025680, Psat6g167440, Psat6g167480

MapMan bin: Nutrient uptake > nitrogen assimilation > systemic nitrogen signalling
Identifier: 25.1.1
Parent bin: Nutrient uptake > nitrogen assimilation
Child terms with annotated genes: Nutrient uptake > nitrogen assimilation > systemic nitrogen signalling > signalling polypeptide (CEP) (2); Nutrient uptake > nitrogen assimilation > systemic nitrogen signalling > CEP-receptor kinase (CEPR) (2); Nutrient uptake > nitrogen assimilation > systemic nitrogen signalling > signalling polypeptide (CEPD) (4)
